Nitrogen metabolism - Chlamydotis macqueenii (Macqueen's bustard)
KEGG pathway cmac00910
Organism: Chlamydotis macqueenii (Macqueen's bustard) (Eukaryotes > Animals > Birds > other Neoaves)
Derived from the reference map by orthology, which does not show that the pathway is active here.
Class: Metabolism > Energy metabolism

[Reactions]
  Ammonia => Carbamoyl phosphate. 2 ATP + Ammonia + CO2 + H2O <=> 2 ADP + Orthophosphate + Carbamoyl phosphate (R00149, EC 6.3.4.16). Catalysed by carbamoyl-phosphate synthase (ammonia): CPS1 (104477513).
  Ammonia => L-Glutamine. ATP + L-Glutamate + Ammonia <=> ADP + Orthophosphate + L-Glutamine (R00253, EC 6.3.1.2). Catalysed by glutamine synthetase: GLUL (104479947), 104480411.
  L-Glutamate <=> Ammonia. L-Glutamate + NAD+ + H2O <=> 2-Oxoglutarate + Ammonia + NADH + H+ (R00243, EC 1.4.1.3). Catalysed by glutamate dehydrogenase (NAD(P)+): GLUD1 (104480892).
  L-Glutamate <=> Ammonia. L-Glutamate + NADP+ + H2O <=> 2-Oxoglutarate + Ammonia + NADPH + H+ (R00248, EC 1.4.1.3). Catalysed by glutamate dehydrogenase (NAD(P)+): GLUD1.
  CO2 => HCO3-. HCO3- + H+ <=> CO2 + H2O (R10092, EC 4.2.1.1). Catalysed by carbonic anhydrase: CA3 (104483579), CA6 (104473942), CA7 (104473667), CA14 (104484712), 104485068, CA8 (104485240), CA5A (104473896), CA12 (104485734), CA13 (104477441), 104477442, 104477932; carbonic anhydrase 2: CA2 (104474566); carbonic anhydrase 4: CA4 (104484019).
